L-tryptophan biosynthesis in Streptomyces cahuitamycinicus

Class: Amino-acid biosynthesis. Proteins placed by automatic annotation (unreviewed entries).

Sub-pathway: L-tryptophan from chorismate
Step 2 of 5: anthranilate phosphoribosyltransferase (EC 2.4.2.18). Genes: trpD (C1J00_32760, A0A2N8TGL5)
  N-(5-phospho-beta-D-ribosyl)anthranilate + diphosphate = 5-phospho-alpha-D-ribose 1-diphosphate + anthranilate [RHEA:11768]
Step 3 of 5: phosphoribosylanthranilate isomerase (EC 5.3.1.24); 1-(5-phosphoribosyl)-5-[(5-phosphoribosylamino)methylideneamino]imidazole-4-carboxamide isomerase (EC 5.3.1.16). Genes: priA (C1J00_23430, A0A2N8TLE5)
  N-(5-phospho-beta-D-ribosyl)anthranilate = 1-(2-carboxyphenylamino)-1-deoxy-D-ribulose 5-phosphate [RHEA:21540]
  1-(5-phospho-beta-D-ribosyl)-5-[(5-phospho-beta-D-ribosylamino)methylideneamino]imidazole-4-carboxamide = 5-[(5-phospho-1-deoxy-D-ribulos-1-ylimino)methylamino]-1-(5-phospho-beta-D-ribosyl)imidazole-4-carboxamide [RHEA:15469]
Step 4 of 5: indole-3-glycerol-phosphate synthase (EC 4.1.1.48). Genes: trpC (C1J00_30885, A0A2N8THK9)
  1-(2-carboxyphenylamino)-1-deoxy-D-ribulose 5-phosphate + H(+) = (1S,2R)-1-C-(indol-3-yl)glycerol 3-phosphate + CO2 + H2O [RHEA:23476]
Step 5 of 5: tryptophan synthase (EC 4.2.1.20). Genes: trpA (C1J00_30875, A0A2N8THH4), trpB (C1J00_30880, A0A2N8THI2)
  (1S,2R)-1-C-(indol-3-yl)glycerol 3-phosphate + L-serine = D-glyceraldehyde 3-phosphate + L-tryptophan + H2O [RHEA:10532]
